Tetracycline biosynthesis - Streptomyces nigrescens
KEGG pathway snig00253
Organism: Streptomyces nigrescens (Prokaryotes > Bacteria > Actinomycetota > Streptomyces)
Derived from the reference map by orthology, which does not show that the pathway is active here.
Class: Metabolism > Metabolism of terpenoids and polyketides

[Reactions]
- Pretetramid => 6-Methylpretetramide. S-Adenosyl-L-methionine + Pretetramid <=> S-Adenosyl-L-homocysteine + 6-Methylpretetramide (R09189, EC 2.1.1.-). Catalysed by C-methyltransferase: HEK616_24460.
- Malonyl-CoA + Malonamoyl-[acyl-carrier protein] => 18-Carbamoyl-3,5,7,9,11,13,15,17-octaoxooctadecanoyl-[acp]. Malonamoyl-[acyl-carrier protein] + 8 Malonyl-CoA <=> 18-Carbamoyl-3,5,7,9,11,13,15,17-octaoxooctadecanoyl-[acp] + 8 CO2 + 8 CoA (R11516, EC 2.3.1.260). Catalysed by minimal PKS ketosynthase (KS/KS alpha): fabF_4 (HEK616_47550); minimal PKS chain-length factor (CLF/KS beta): HEK616_47540; minimal PKS acyl carrier protein: HEK616_47530.
- 18-Carbamoyl-3,5,7,9,11,13,15,17-octaoxooctadecanoyl-[acp] => C-9 Reduced nonaketamide. 18-Carbamoyl-3,5,7,9,11,13,15,17-octaoxooctadecanoyl-[acp] + NADPH + H+ <=> C-9 Reduced nonaketamide + NADP+ (R06642, EC 1.1.1.-). Catalysed by ketoreductase: actIII (HEK616_47200).
- Nonaketamide monocyclic intermediate <=> Nonaketamide tricyclic intermediate (R09188). Catalysed by cyclase: HEK616_47490.

[Modules complete in this genome]
- Type II polyketide backbone biosynthesis, acyl-CoA + malonyl-CoA => polyketide (M00778)
